RNA biosynthesis > RNA polymerase II-dependent transcription > transcription initiation > TFIIh basal transcription factor complex > core module > component TFB5
Physcomitrium patens, MapMan bin assignment (PLAZA 5.0)

Identifier: 15.3.3.5.1.7
Parent bin: RNA biosynthesis > RNA polymerase II-dependent transcription > transcription initiation > TFIIh basal transcription factor complex > core module

Genes assigned to this bin (1):
- LOC112292450 (general transcription and DNA repair factor IIH subunit TFB5)
